Organism: Bifidobacterium felsineum. Proteins placed by automatic annotation (unreviewed entries).

Other members. Genes: CSQ86_08780 (A0A2M9HIF0), CSQ86_07795 (A0A2M9HJJ4)

Pathway: dTDP-L-rhamnose biosynthesis (carbohydrate biosynthesis) in Bifidobacterium felsineum.
